Folate biosynthesis in Clostridium pacaense
Subsystem of 1917870.4 (emmamglass/ProbioticsAndWomensHealth), a genome-scale metabolic model of Clostridium pacaense. It holds 3 reactions and 5 genes.
The model file names no subsystems; reactions are grouped by the subsystem or pathway that their identifiers have in BiGG, VMH, KEGG or MetaCyc, so a group may be only a fragment of its pathway.
The model names genes by KEGG entries, such as aman:B6F84_10815. These are probably homologs, not this organism's own genes.

1. Molybdenum Cofactor Biosynthesis Protein 1 (rxn24829_c), EC 4.1.99.18
   H2O + GTP → 8-amino-2,12,12-trihydroxy-4,4a,5a,6,9,10,11,11a,12,12a-decahydro-[1,3,2]dioxaphosphinino[4',5':5,6]pyrano[3,2-g]pteridine 2-oxide + PPi + H+  (cytosol)
   Genes: aman:B6F84_10815 or tuz:TUZN_1585 or cbol:CGC65_20310

2. 2-Amino-4-Hydroxy-6-(Erythro-1,2,3-Trihydroxypropyl) Dihydropteridine Triphosphate Phosphohydrolase (Alkaline Optimum) (rxn03167_c), EC 3.1.3.1
   7,8-Dihydroneopterin 3'-triphosphate + 3 H2O → Dihydroneopterin + 3 Phosphate + 2 H+  (cytosol)
   Genes: llm:llmg_1854

3. 7-carboxy-7-carbaguanine:ammonia ligase (ADP-forming) (rxn16824_c), EC 6.3.4.20
   2-amino-4-oxo-4,7-dihydro-3H-pyrrolo[2,3-d]pyrimidine-5-carboxylate + ATP + NH3 → 7-Cyano-7-deazaguanine + H2O + ADP + Phosphate + H+  (cytosol)
   Genes: prr:AT705_00415

Genes: aman:B6F84_10815, tuz:TUZN_1585, cbol:CGC65_20310, llm:llmg_1854, prr:AT705_00415